A KEGG organism pathway
Organism: Halorubrum sp. PV6 (Prokaryotes > Archaea > Methanobacteriota > Halorubrum)
Genes are placed on KEGG's reference pathway by orthology. The organism may not use every step.

Reactions
  di-trans,poly-cis-Undecaprenyl diphosphate => di-trans,poly-cis-Undecaprenyl phosphate. di-trans,poly-cis-Undecaprenyl diphosphate + H2O <=> di-trans,poly-cis-Undecaprenyl phosphate + Orthophosphate (R05627, EC 3.6.1.27). Catalysed by undecaprenyl-diphosphatase: DOS48_04960.

Compounds on the reference map, across all species
UDP-N-acetyl-alpha-D-glucosamine; Choline; D-Alanine; CDP-choline; Phosphatidylglycerol; CDP-glycerol; Choline phosphate; 1,2-Diacyl-sn-glycerol; CDP-ribitol; di-trans,poly-cis-Undecaprenyl diphosphate; UDP-2-acetamido-4-dehydro-2,6-dideoxyglucose; di-trans,poly-cis-Undecaprenyl phosphate; N-Acetyl-beta-D-mannosaminyl-(1->4)-N-acetyl-alpha-D-glucosaminyl-diphospho-ditrans,octacis-undecaprenol; UDP-D-glucose; UDP-D-galactose; UDP-N-acetyl-D-glucosamine; UDP-N-acetyl-D-galactosamine; UDP-N-acetyl-D-mannosamine; beta-GlcNAc-P-undecaprenol; N-Acetyl-alpha-D-glucosaminyl-diphospho-ditrans,octacis-undecaprenol; 4-O-[(2R)-1-Glycerophospho]-N-acetyl-beta-D-mannosaminyl-(1->4)-N-acetyl-alpha-D-glucosaminyl-diphospho-ditrans,octacis-undecaprenol; PolyGroP-WTA; alpha-Glycosylated WTA; Und-PP-GlcNAc-ManNAc-GroP-RboP; PolyRboP-WTA; beta-Glycosylated WTA; (Ala)1 (Glc)1 (GlcNAc)1 (Gro)1 (ManNAc)1 (Rib-ol)2 (*)1 (P)3 (PP-Und)1; (GlcNAc)1 (Gro)2 (ManNAc)1 (P)2 (PP-Und)1; (GlcNAc)1 (Gro)2 (ManNAc)1 (Rib-ol)1 (*)1 (P)3 (PP-Und)1; alpha-O-GlcNAcylated WTA; (Ala)1 (GlcNAc)2 (Gro)2 (ManNAc)1 (Rib-ol)1 (*)1 (P)3 (PP-Und)1; beta-O-GlcNAcylated WTA; (Ala)1 (GlcNAc)2 (Gro)2 (ManNAc)1 (Rib-ol)1 (*)1 (P)3 (PP-Und)1; (GlcNAc)2 (Gro)2 (ManNAc)1 (Rib-ol)1 (*)1 (P)3 (PP-Und)1; (Ala)1 (GlcNAc)2 (Gro)2 (ManNAc)1 (Rib-ol)1 (*)1 (P)3 (PP-Und)1; (Ala)1 (Glc)1 (GlcNAc)1 (Gro)2 (ManNAc)1 (*)1 (P)2 (PP-Und)1; beta-Glc-DAG; Glc2-DAG; GroP-Glc2DAG; Polyglycerolphosphate lipoteichoic acid; (DAG)1 (Glc)2 (GlcNAc)1 (Gro)2 (*)1 (P)2; (Ala)1 (DAG)1 (Glc)2 (GlcNAc)1 (Gro)2 (*)1 (P)2; alpha-Glc-DAG; GalGlc-DAG; GroP-Gal-Glc-DAG; Polyglycerolphosphate lipoteichoic acid; Und-P-Gal; (DAG)1 (Gal)2 (Glc)1 (Gro)2 (*)1 (P)2; (Ala)1 (DAG)1 (Gal)2 (Glc)1 (Gro)2 (*)1 (P)2; UDP-AATGal; (FucNAc4N)1 (PP-Und)1; (FucNAc4N)1 (Glc)1 (PP-Und)1; (FucNAc4N)1 (Glc)1 (Rib-ol)1 (P)1 (PP-Und)1; (FucNAc4N)1 (GalNAc)1 (Glc)1 (Rib-ol)1 (P)1 (PP-Und)1; (FucNAc4N)1 (GalNAc)2 (Glc)1 (Rib-ol)1 (P)1 (PP-Und)1; (Cho)1 (FucNAc4N)1 (GalNAc)2 (Glc)1 (Rib-ol)1 (P)2 (PP-Und)1; (Cho)2 (FucNAc4N)1 (GalNAc)2 (Glc)1 (Rib-ol)1 (P)3 (PP-Und)1; (Cho)4 (FucNAc4N)2 (GalNAc)4 (Glc)2 (Rib-ol)2 (*)1 (P)6 (PP-Und)1; (Cho)4 (DAG)1 (FucNAc4N)2 (GalNAc)4 (Glc)3 (Rib-ol)2 (*)1 (P)6

This pathway is Teichoic acid biosynthesis - Halorubrum sp. PV6.
KEGG pathway halp00552
Class: Metabolism > Glycan biosynthesis and metabolism

Teichoic acids (TAs) are a class of cell surface glycopolymers found in the cell wall of Gram-positive bacteria. They are anionic polymers consisting of glycerol phosphate (GroP) or ribitol phosphate (RboP) repeat units linked by phosphodiester bonds. There are two types of teichoic acids: wall teichoic acid (WTA), which is attached to peptidoglycan by a disaccharide linkage unit, and lipoteichoic acid (LTA), which is attached to the plasma membrane by the Glc-DAG anchor. The repat units of both WTA and LTA may further be modified by glycosyl residues and/or D-alanine esters, generating structural variations.

Related pathways
  Glycerolipid metabolism; Terpenoid backbone biosynthesis
